Organism: Actinidia chinensis
Source: MapMan bin assignment (PLAZA 5.0)

Genes assigned to this bin (1):
- Actinidia00624

MapMan bin: Multi-process regulation > phosphatidylinositol and inositol phosphate system > biosynthesis > phosphatidylinositol synthase (PIS)
Identifier: 27.5.1.1
Parent bin: Multi-process regulation > phosphatidylinositol and inositol phosphate system > biosynthesis
